Protein neddylation in Portunus trituberculatus

Class: Protein modification. Proteins placed by automatic annotation (unreviewed entries).

Other members. Genes: uba3 (E2C01_020104, A0A5B7DYY4)
